Riboflavin metabolism in Bergeyella zoohelcum ATCC 43767
Subsystem of EMBL GEMs Bergeyella zoohelcum ATCC 43767, a genome-scale metabolic model of Bergeyella zoohelcum ATCC 43767. It holds 3 reactions and 4 genes.
The model file names no subsystems; reactions are grouped by the subsystem or pathway that their identifiers have in BiGG, VMH, KEGG or MetaCyc, so a group may be only a fragment of its pathway.

1. ACP1 FMN (ACP1_FMN), EC 3.1.3.2
   FMN + H2O -> Phosphate + Riboflavin  (cytosol)
   Genes: WP_002663109.1

2. GTP cyclohydrolase II (GTPCII)
   GTP + 3 H2O -> Formate + 2 H+ + Diphosphate + 2 5 Diamino 6 hydroxy 4 5 phosphoribosylamino pyrimidine  (cytosol)
   Genes: WP_002663006.1 or WP_002664268.1

3. Diaminohydroxyphosphoribosylaminopyrimidine deaminase (DHPPDA)
   H+ + H2O + 2 5 Diamino 6 hydroxy 4 5 phosphoribosylamino pyrimidine -> 5-Amino-6-(5'-phosphoribosylamino)uracil + Ammonium  (cytosol)
   Genes: WP_034986247.1

Genes: WP_002663109.1, WP_034986247.1, WP_002663006.1, WP_002664268.1